EMBL GEMs Desulfovibrio desulfuricans ND132: TCA cycle
Organism: Desulfovibrio desulfuricans ND132
4 reactions and 6 genes.
The model file names no subsystems; reactions are grouped by the subsystem or pathway that their identifiers have in BiGG, VMH, KEGG or MetaCyc, so a group may be only a fragment of its pathway.

reaction | equation | compartment | EC | gene rule | PMID
FRD5 | Fumarate + Menaquinol 6 -> Succinate + Menaquinone 6 | cytosol | 1.3.99.1 | WP_014321459.1 and WP_014323507.1 and WP_014323508.1 | -
PC: Pyruvate carboxylase | ATP + Bicarbonate + Pyruvate -> ADP + H+ + Oxaloacetate + Phosphate | cytosol | 6.4.1.1 | WP_014321213.1 or WP_041915667.1 | -
PDHcr: Pyruvate dehydrogenase (dihydrolipoamide dehydrogenase) reversible | Nicotinamide adenine dinucleotide + Dihydrolipoamide -> H+ + Nicotinamide adenine dinucleotide - reduced + Lipoamide | cytosol | 1.8.1.4 | WP_014320673.1 | -
AKGDa: Oxoglutarate dehydrogenase (lipoamide) | 2-Oxoglutarate + H+ + Lipoamide <-> CO2 + S Succinyldihydrolipoamide | cytosol | 1.2.4.2 | - | -